631.40 (emmamglass/ProbioticsAndWomensHealth), a genome-scale metabolic model of Yersinia intermedia: subsystems with one or two reactions
The model file names no subsystems; reactions are grouped by the subsystem or pathway that their identifiers have in BiGG, VMH, KEGG or MetaCyc, so a group may be only a fragment of its pathway.
The model names genes by KEGG entries, such as liv:LIV_0407. These are probably homologs, not this organism's own genes.

superpathway of (Kdo)2-lipid A biosynthesis
1. D-Arabinose-5-Phosphate Aldose-Ketose-Isomerase (rxn32044_c), EC 5.3.1.13
   D-Ribulose5-phosphate ⇌ D-Arabinose5-phosphate  (cytosol)
   Genes: liv:LIV_0407 or yin:CH53_613 or yin:CH53_2250

Caprolactam degradation
1. epsilon-Caprolactone lactonohydrolase (rxn02663_c), EC 3.1.1.-, 3.1.1.17
   2-Oxepanone + H2O → 6-Hydroxyhexanoate + H+  (cytosol)
   Genes: yin:CH53_4237 or kphy:AOZ06_24390 or lmoi:VV02_08280 or lmoi:VV02_16325
2. N-cyclohexylformamide hydro-lyase (rxn04023_c), EC 4.2.1.103
   N-Cyclohexylformamide + H+ ⇌ Cyclohexyl isocyanide + H2O  (cytosol)
   Genes: src:M271_04400 or dko:I596_3290

glycerol degradation V
1. Phosphoenolpyruvate:glycerone phosphotransferase (rxn00745_c), EC 2.7.1.121
   Phosphoenolpyruvate + Glycerone → Pyruvate + Glycerone-phosphate  (cytosol)
   Genes: yin:CH53_1148 or alf:CFBP5473_16445 or smac:SMDB11_3511 or thac:CSC3H3_24095 or acta:C1701_17790 or frp:AX769_12110 or six:BSY16_5148 or yin:CH53_1150 or yin:CH53_1149

citrate lyase activation
1. Atp:3'-Dephospho-Coa 5-Triphosphoribosyltransferase (rxn09320_c), EC 2.4.2.52, 2.7.8.25
   Dephospho-CoA + ATP ⇌ 2'-(5''-triphosphoribosyl)-3'-dephospho-CoA + Adenine  (cytosol)
   Genes: yin:CH53_3451 or hpaa:E5Q53_09055

Novobiocin biosynthesis
1. rxn04588 (rxn04588_c), EC 2.1.3.12
   Carbamoylphosphate + Descarbamoylnovobiocin ⇌ Novobiocin + Phosphate  (cytosol)
   Genes: ag:AAF67507

Arachidonic acid metabolism
1. Glutathione: 15-HPETE oxidoreductase (rxn04841_c), EC 1.11.1.9
   15(S)-HPETE + 2 GSH → Oxidized glutathione + 15(S)-HETE + H2O  (cytosol)
   Genes: yin:CH53_4137
2. Glutathione: 5-HPETE oxidoreductase (rxn04840_c), EC 1.11.1.9
   5(S)-HPETE + 2 GSH → 5-HETE + H2O + Oxidized glutathione  (cytosol)
   Genes: yin:CH53_4137

molybdenum cofactor biosynthesis
1. ATP:molybdopterin adenylyltransferase (rxn16574_c), EC 2.7.7.75
   Molybdopterin + ATP ⇌ 5'-O-{[({[(5aR,8R,9aR)-2-amino-4-oxo-6-sulfanyl-7-sulfido-3,5,5a,8,9a,10-hexahydro-4H-pyrano[3,2-g]pteridin-8-yl]methoxy}phosphinato)oxy]phosphinato}adenosine + PPi  (cytosol)
   Genes: yin:CH53_1081 or rpne:NCTC8284_03738
2. Adenylyl-Molybdopterin:Molybdate Molybdate Transferase (Amp-Forming) (rxn16583_c), EC 2.10.1.1
   Molybdate + 5'-O-{[({[(5aR,8R,9aR)-2-amino-4-oxo-6-sulfanyl-7-sulfido-3,5,5a,8,9a,10-hexahydro-4H-pyrano[3,2-g]pteridin-8-yl]methoxy}phosphinato)oxy]phosphinato}adenosine + H+ ⇌ Mo-molybdopterin + H2O + AMP  (cytosol)
   Genes: iva:Isova_2221 or yin:CH53_3254 or asa:ASA_3090 or aai:AARI_04680 or jaz:YQ44_04480

Xylene degradation
1. 2-Hydroxy-5-Methyl-Cis,Cis-Muconate 2-Oxo-5-Methyl-Cis-Muconate Isomerase (rxn03690_c), EC 5.3.2.-
   2-Hydroxy-5-methyl-cis,cis-muconate ⇌ 2-Oxo-5-methyl-cis-muconate  (cytosol)
   Genes: yin:CH53_1620
2. Propanal:Nad+ Oxidoreductase (Coa-Acylating) (rxn09944_c), EC 1.2.1.-, 1.2.1.87
   NAD + CoA + Propanal ⇌ NADH + H+ + Propionyl-CoA  (cytosol)
   Genes: yin:CH53_3356

Biosynthesis of siderophore group nonribosomal peptides
1. Isochorismate Pyruvate-Lyase (Salicylate-Forming) (rxn04454_c), EC 4.2.99.21
   Isochorismate → SALC + Pyruvate  (cytosol)
   Genes: yin:CH53_452

Naphthalene degradation
1. Alcohol:Nad+ Oxidoreductase (rxn31891_c), EC 1.1.1.1
   (2-Naphthyl)methanol + NAD ⇌ 2-Naphthaldehyde + NADH + H+  (cytosol)
   Genes: bxe:Bxe_C1266 or trb:HB776_05105 or yin:CH53_3264 or yin:CH53_3871 or spav:Spa2297_33335 or rle:pRL100135 or ecan:CWI88_22375 or ncl:C5F47_08205 or reh:H16_B1699
2. 1-Hydroxymethylnaphthalene:Nad+ Oxidoreductase (rxn04726_c), EC 1.1.1.1
   1-Naphthalenemethanol + NAD ⇌ 1-Naphthaldehyde + NADH + H+  (cytosol)
   Genes: bxe:Bxe_C1266 or trb:HB776_05105 or yin:CH53_3264 or yin:CH53_3871 or spav:Spa2297_33335 or rle:pRL100135 or ecan:CWI88_22375 or ncl:C5F47_08205 or reh:H16_B1699

Retinol metabolism
1. Retinol Dehydrogenase (rxn32074_c), EC 1.1.1.1, 1.1.1.105
   Retinol + NAD ⇌ Retinal + NADH + H+  (cytosol)
   Genes: bxe:Bxe_C1266 or trb:HB776_05105 or yin:CH53_3264 or spav:Spa2297_33335 or rle:pRL100135 or ecan:CWI88_22375 or ncl:C5F47_08205 or reh:H16_B1699

pyruvate fermentation to acetate and lactate I
1. Pyruvate Dehydrogenase (rxn30418_c), EC 1.2.1.-, 1.2.1.M10, 1.2.4.1
   NAD + CoA + Pyruvate ⇌ NADH + CO2 + Acetyl-CoA  (cytosol)
   Genes: yin:CH53_995 or aak:AA2016_5921 or yin:CH53_1926 or yin:CH53_993 or yin:CH53_994

Steroid degradation
1. Androsta-1,4-Diene-3,17-Dione,Nadh:Oxygen Oxidoreductase (9Alpha-Hydroxylating) (rxn16701_c), EC 1.14.13.142
   1,4-Androstadiene-3,17-dione + NADH + O2 + H+ → 9alpha-Hydroxyandrosta-1,4-diene-3,17-dione + H2O + NAD  (cytosol)
   Genes: psg:G655_23840
2. 5-androstene-3,17-dione delta5-delta4-isomerase (rxn16802_c), EC 5.3.3.1
   5-Androstene-3,17-dione ⇌ Androstenedione  (cytosol)
   Genes: thu:AC731_018315

N-Glycan biosynthesis
1. GDPmannose:dolichyl-phosphate O-beta-D-mannosyltransferase (rxn05918_c), EC 2.4.1.83
   GDP-mannose + Dolichyl phosphate + H+ ⇌ Dolichyl phosphate D-mannose + GDP  (cytosol)
   Genes: serw:FY030_07840 or nph:NP_4658A or sof:NCTC11214_04792 or oai:OLEAN_C32750

Ethylbenzene degradation
1. R05506 (rxn33363_c), EC 2.3.1.-, 2.3.1.16
   Benzoyl acetyl-CoA + CoA ⇌ Benzoyl-CoA + Acetyl-CoA  (cytosol)
   Genes: yin:CH53_2070 or yin:CH53_439

lactose degradation II
1. 3-Ketolactose Hydrolase (rxn38162_c), EC 3.2.1.23
   3-Ketolactose + H2O ⇌ 3-Keto-beta-D-galactose + beta-D-Glucose  (cytosol)
   Genes: yin:CH53_3523 or vbh:CMV30_06060

dTDP-3-acetamido-alpha-D-fucose biosynthesis
1. Dtdp-4-Dehydro-6-Deoxy-Alpha-D-Glucopyranose:Dtdp-3-Dehydro-6-Deoxy-Alpha-D-Galactopyranose Isomerase (rxn16742_c), EC 5.3.2.3
   dTDP-4-oxo-6-deoxy-D-glucose ⇌ TDP-3-keto-6-deoxy--alphaD-galactose  (cytosol)
   Genes: ag:AAS55720
2. Dtdp-3-Amino-3,6-Dideoxy-Alpha-D-Galactopyranose:2-Oxoglutarate Aminotransferase (rxn16665_c), EC 2.6.1.90
   dTDP-3-amino-3,6-dideoxy-alpha-D-galactopyranose + 2-Oxoglutarate ⇌ TDP-3-keto-6-deoxy--alphaD-galactose + L-Glutamate  (cytosol)
   Genes: ag:AAS55722

superpathway of cytosolic glycolysis (plants), pyruvate dehydrogenase and TCA cycle
1. 2-Oxoglutarate dehydrogenase complex (rxn17745_c), EC 1.2.1.M9, 1.2.4.2, 1.8.1.4
   NAD + CoA + 2-Oxoglutarate ⇌ NADH + CO2 + Succinyl-CoA  (cytosol)
   Genes: yin:CH53_1926 or yin:CH53_993 or yin:CH53_3142 or yin:CH53_3143

D-Alanine metabolism
1. ALAR (rxn38030_c), EC 5.1.1.1
   L-Alanine ⇌ D-Alanine  (cytosol)
   Genes: yin:CH53_3839 or yin:CH53_2158 or rrs:RoseRS_2559
2. ALAALAr (rxn38070_c), EC 6.3.2.4
   ATP + 2 D-Alanine → ADP + Phosphate + H+ + Ala-Ala  (cytosol)
   Genes: yin:CH53_2797 or yin:CH53_1016

beta-alanine biosynthesis II
1. Propionate--Coa Ligase (rxn28089_c), EC 6.2.1.1, 6.2.1.17
   ATP + CoA + Propionate → PPi + AMP + H+ + Propionyl-CoA  (cytosol)
   Genes: yin:CH53_1439 or lok:Loa_02491

superpathway of seleno-compound metabolism
1. O3-Acetyl-L-serine acetate-lyase (adding hydrogen sulfide) (rxn35480_c), EC 2.5.1.47
   O-Acetyl-L-serine + Selenide ⇌ Acetate + Selenocysteine  (cytosol)
   Genes: pfla:Pflav_073950 or chel:AL346_18105 or yin:CH53_524 or yin:CH53_2871

ribose phosphorylation
1. D-Ribose Pyranase (rxn11775_c), EC 5.-.-.-, 5.4.99.-, 5.4.99.62
   Ribose ⇌ beta-D-Ribofuranose  (cytosol)
   Genes: yin:CH53_1786

Kdo transfer to lipid IVA III (Chlamydia)
1. Cmp-3-Deoxy-D-Manno-Oct-2-Ulosonate:(Kdo)2-Lipid Iva 3-Deoxy-D-Manno-Oct-2-Ulosonate Transferase [(2->8) Glycosidic Bond-Forming] (rxn16607_c), EC 2.4.99.14
   CMP-KDO + kdo2-lipid iva ⇌ Kdo3-lipid IVA + CMP + H+  (cytosol)
   Genes: yin:CH53_1863 or hhl:Halha_2401

trehalose degradation I (low osmolarity)
1. R06113 (rxn15074_c), EC 3.2.1.122, 3.2.1.93
   H2O + Trehalose 6-phosphate ⇌ beta-D-Glucose + beta-D-Glucose 6-phosphate  (cytosol)
   Genes: yin:CH53_2501 or yin:CH53_2234

unsaturated, even numbered fatty acid beta-oxidation
1. Atech2 (rxn32636_c), EC 4.2.1.119, 4.2.1.17, 4.2.1.55
   3-Hydroxybutanoyl-CoA ⇌ H2O + Crotonyl-CoA  (cytosol)
   Genes: dex:HWD60_13890

Styrene degradation
1. Acrylamidase (rxn38278_c), EC 3.5.1.4
   Acrylamide + H2O → Acrylate + NH3  (cytosol)
   Genes: lagg:B0E33_10030 or yin:CH53_862
2. NIT2 (NITRILASE 2) (rxn31354_c), EC 3.5.5.1
   NH3 + PACT → Benzyl cyanide + 2 H2O + H+  (cytosol)
   Genes: pat:Patl_0189

Biosynthesis of ansamycins
1. 1-deoxy-1-imino-D-erythrose 4-phosphate synthase (rxn38499_c), EC 2.2.1.1
   Aminofructose 6-phosphate + ribose-5-phosphate ⇌ Iminoerythrose 4-phosphate + Sedoheptulose7-phosphate  (cytosol)
   Genes: yin:CH53_2604 or yin:CH53_830 or yin:CH53_829 or apv:Apar_0129

enterobacterial common antigen biosynthesis
1. Udp-N-Acetyl-D-Glucosamine:Undecaprenyl-Phosphate N-Acetyl-D-Glucosamine Phosphotransferase (rxn08040_c), EC 2.7.8.33
   UDP-N-acetylglucosamine + Undecaprenylphosphate ⇌ Undecaprenyl diphospho N-acetyl-glucosamine + UMP  (cytosol)
   Genes: gur:Gura_3046 or yin:CH53_1972

polymyxin resistance
1. 4-Deoxy-4-Formamido-L-Arabinose-Phosphoundecaprenol Amidohydrolase (rxn07477_c), EC 3.5.1.-
   Undecaprenyl phosphate alpha-L-Ara4FN + H2O ⇌ Undecaprenyl phosphate alpha-L-Ara4N + Formate  (cytosol)
   Genes: yin:CH53_4132

Penicillin and cephalosporin biosynthesis
1. Cephalosporin-C acetylhdrolase (rxn02196_c), EC 3.1.1.41
   Cephalosporin C + H2O ⇌ Deacetylcephalosporin C + Acetate + H+  (cytosol)
   Genes: bacw:QR42_01840
2. rxn03327 (rxn03327_c), EC 1.21.3.1
   ACV + O2 → Isopenicillin N + 2 H2O  (cytosol)
   Genes: psuu:Psuf_059690

Glycosphingolipid biosynthesis - ganglio series
1. N-Acetyl-D-galactosaminyl-(N-acetylneuraminyl)-D-galactosyl-D- glucosylceramide N-acetylhexosaminohydrolase (rxn15478_c), EC 3.2.1.52
   GM2 + H2O ⇌ GM3 + N-Acetyl-beta-D-galactosamine  (cytosol)
   Genes: yin:CH53_3102 or gdj:Gdia_1396

cyanate degradation
1. Carbonic acid hydro-lyase (rxn37640_c), EC 4.2.1.1
   H+ + H2CO3 ⇌ H2O + CO2  (cytosol)
   Genes: asip:AQUSIP_11000 or yin:CH53_274 or yin:CH53_2653 or dey:HYN24_00520 or yin:CH53_982

Carbon fixation pathways in prokaryotes
1. Propanoyl-Coa:Nadp+ 2-Oxidoreductase, Nucleus (rxn35427_c), EC 1.3.1.-, 1.3.1.84
   NADP + Propionyl-CoA ⇌ NADPH + H+ + Acrylyl-CoA  (cytosol)
   Genes: mbd:MEBOL_000911 or yin:CH53_2198

Synthesis and degradation of ketone bodies
1. 3-Hydroxybutanoate:Nad+ Oxidoreductase, Glyoxysome (rxn34633_c), EC 1.1.1.30
   (R)-3-Hydroxybutanoate + NAD ⇌ NADH + H+ + Acetoacetate  (cytosol)
   Genes: bfn:OI25_5792
2. Succinyl-Coa:Acetoacetate Coa-Transferase (rxn00290_c), EC 2.8.3.5
   Acetoacetate + Succinyl-CoA ⇌ Succinate + Acetoacetyl-CoA  (cytosol)
   Genes: bfv:C628_06315

Phosphonate and phosphinate metabolism
1. acetyl-CoA:demethylphosphinothricin N-acetyltransferase (rxn14043_c), EC 2.3.1.-, 2.3.1.183
   Demethylphosphinothricin + Acetyl-CoA ⇌ N-Adpt + CoA + H+  (cytosol)
   Genes: ag:CAA35093

Biosynthesis of type II polyketide products
1. R09354 (rxn16195_c)
   Plicamycin → 4'-keto-mithramycin + 2 H+  (cytosol)
   Genes: ag:CAK50787

Ether lipid metabolism
1. Plasmanylcholine 2-acylhydrolase (rxn07264_c), EC 3.1.1.4
   1-Radyl-2-acyl-sn-glycero-3-phosphocholine + H2O ⇌ 1-Alkyl-sn-glycero-3-phosphocholine + Carboxylic acid + H+  (cytosol)
   Genes: yin:CH53_2008
2. Plasmenylethanolamine 2-acylhydrolase (rxn07256_c), EC 3.1.1.4
   Plasmenylethanolamine + H2O ⇌ 1-Alkenylglycerophosphoethanolamine + Carboxylic acid + H+  (cytosol)
   Genes: yin:CH53_2008

9-decynoate biosynthesis
1. acyl-[acyl-carrier-protein] synthetase  (n-C10:0) (rxn08021_c), EC 6.2.1.20
   Decanoate + ATP + ACP ⇌ PPi + AMP + H+ + Decanoyl-ACP  (cytosol)

oleoresin monoterpene volatiles biosynthesis
1. (-)-Beta-Phellandrene Synthase (rxn24055_c), EC 4.2.3.52
   Geranyldiphosphate → PPi + H+ + (-)-beta-Phellandrene  (cytosol)

iron reduction and absorption
1. RXN-9458.ce (rxn25583_c)
   2 Fe2+ [extracellular] ⇌ 2 Fe2+ [cytosol]

rubber biosynthesis
1. Farnesyl Diphosphate:Isopentenyl Diphosphate Farnesyl Cistransferase (rxn03843_c), EC 2.5.1.-
   Isopentenyldiphosphate + Farnesyldiphosphate → trans,trans,cis-Geranylgeranyl diphosphate + PPi + H+  (cytosol)

nitrate reduction I (denitrification)
1. Trans-Rxn0-239.Cp (rxn09004_c)
   Nitrite [extracellular] + Nitrate [extracellular] ⇌ Nitrite [cytosol] + Nitrate [cytosol]

poly(ribitol phosphate) wall teichoic acid biosynthesis I (B. subtilis)
1. Udp-N-Acetyl-D-Mannosamine:N-Acetyl-Beta-D-Glucosaminyldiphosphoundecaprenol Beta-1,4-N-Acetylmannosaminyltransferase (rxn03852_c), EC 2.4.1.187
   Undecaprenyl diphospho N-acetyl-glucosamine + UDP-N-acetyl-D-mannosamine ⇌ N-Acetyl-beta-D-mannosaminyl-1,4-N-acetyl-D- glucosaminyldiphosphoundecaprenol + UDP  (cytosol)

L-lysine biosynthesis I
1. L-Aspartate-4-Semialdehyde Hydro-Lyase (Adding Pyruvate And Cyclizing) (rxn01644_c), EC 4.2.1.52
   Pyruvate + L-Aspartate4-semialdehyde → Dihydrodipicolinate + 2 H2O + H+  (cytosol)

type IV lipoteichoic acid biosynthesis (S. pneumoniae)
1. choline transport via diffusion (extracellular to periplasm) (rxn08214_c)
   Choline [extracellular] ⇌ Choline [cytosol]

capsaicin biosynthesis
1. RXN-8926 (rxn25238_c)
   Isobutyryl-CoA + 3 H2O + H+ + 2 Malonyl-acyl-carrierprotein- ⇌ (E)-8-methyl-6-nonenoate + 4 O2 + CoA + 2 ACP  (cytosol)
2. rxn41088_c
   9 NADPH + 8 H+ + Isobutyryl-CoA + 2 Malonyl-acyl-carrierprotein- ⇌ 5 H2O + 9 NADP + CoA + 2 ACP + (E)-8-methyl-6-nonenoate  (cytosol)